Coenzyme A biosynthesis in Gallibacterium salpingitidis

Class: Cofactor biosynthesis. Proteins placed by automatic annotation (unreviewed entries).

Sub-pathway: CoA from (R)-pantothenate
Step 1 of 5: pantothenate kinase (EC 2.7.1.33). Genes: coaA (QS62_07250, A0A1A7NV26)
  (R)-pantothenate + ATP = (R)-4'-phosphopantothenate + ADP + H(+) [RHEA:16373]
Step 3 of 5: phosphopantothenoylcysteine decarboxylase (EC 4.1.1.36); phosphopantothenate--cysteine ligase (CTP) (EC 6.3.2.5). Genes: coaBC (QS62_09850, A0A1A7NQF0)
  N-[(R)-4-phosphopantothenoyl]-L-cysteine + H(+) = (R)-4'-phosphopantetheine + CO2 [RHEA:16793]
  (R)-4'-phosphopantothenate + L-cysteine + CTP = N-[(R)-4-phosphopantothenoyl]-L-cysteine + CMP + diphosphate + H(+) [RHEA:19397]
Step 4 of 5: pantetheine-phosphate adenylyltransferase (EC 2.7.7.3). Genes: coaD (QS62_01315, A0A1A7P272)
  (R)-4'-phosphopantetheine + ATP + H(+) = 3'-dephospho-CoA + diphosphate [RHEA:19801]
Step 5 of 5: dephospho-CoA kinase (EC 2.7.1.24). Genes: coaE (QS62_11635, A0A1A7NMC2)
  3'-dephospho-CoA + ATP = ADP + CoA + H(+) [RHEA:18245]
